Thiamine metabolism - Candidatus Blochmanniella chromaiodes
KEGG pathway bchr00730
Organism: Candidatus Blochmanniella chromaiodes (Prokaryotes > Bacteria > Enterobacteria > Blochmanniella)
Derived from the reference map by orthology, which does not show that the pathway is active here.
Class: Metabolism > Metabolism of cofactors and vitamins

Reactions
  Adenylyl-[sulfur-carrier protein] => Thiocarboxy-[sulfur-carrier protein]. [Enzyme]-S-sulfanylcysteine + Adenylyl-[sulfur-carrier protein] + Reduced acceptor <=> AMP + Thiocarboxy-[sulfur-carrier protein] + [Enzyme]-cysteine + Acceptor (R07461, EC 2.8.1.4). Catalysed by tRNA uracil 4-sulfurtransferase: thiI (BCHRO640_250).
  Thiamin diphosphate => Thiamin triphosphate. Thiamin diphosphate + ADP <=> Thiamin triphosphate + AMP (R11319, EC 2.7.4.3). Catalysed by adenylate kinase: adk (BCHRO640_319).
  D-Glyceraldehyde 3-phosphate + Pyruvate => 1-Deoxy-D-xylulose 5-phosphate. Pyruvate + D-Glyceraldehyde 3-phosphate <=> 1-Deoxy-D-xylulose 5-phosphate + CO2 (R05636, EC 2.2.1.7). Catalysed by 1-deoxy-D-xylulose-5-phosphate synthase: dxs (BCHRO640_248).
  [Enzyme]-cysteine + L-Cysteine => [Enzyme]-S-sulfanylcysteine. [Enzyme]-cysteine + L-Cysteine <=> [Enzyme]-S-sulfanylcysteine + L-Alanine (R07460, EC 2.8.1.7). Catalysed by cysteine desulfurase: iscS (BCHRO640_568).
